# Homologous recombination - Bacillus spizizenii T30
KEGG pathway bit03440
Organism: Bacillus spizizenii T30 (Prokaryotes > Bacteria > Bacilli > Bacillus)
The steps and any description are KEGG's general ones. This genome's genes are matched to them by orthology.
Class: Genetic Information Processing > Replication and repair

Genes
  BIS30_03205: recombinase RecJ [K07462; EC 3.1.-.-]
  BIS30_07835: single-stranded DNA-binding protein [K03111]
  BIS30_10270: single-stranded DNA-binding protein [K03111]
  BIS30_10375: recombinase RecF [K03629]
  BIS30_02370: DNA recombination protein RecO [K03584]
  BIS30_10490: recombinase RecR [K06187]
  BIS30_19320: recombinase RecA [K03553]
  BIS30_03980: DNA polymerase I [K02335; EC 2.7.7.7]
  BIS30_03270: ATP-dependent DNA helicase RuvA [K03550]
  BIS30_03265: ATP-dependent DNA helicase RuvB [K03551; EC 5.6.2.4]
  BIS30_18780: ATP-dependent DNA helicase [K03655; EC 5.6.2.4]
  BIS30_03115: hypothetical protein [K03581; EC 3.1.11.5]
  dnaE (BIS30_04050): DNA polymerase III DnaE [K02337; EC 2.7.7.7]
  polC (BIS30_19150): DNA polymerase III PolC [K03763; EC 2.7.7.7]
  BIS30_10365: DNA polymerase III subunit beta [K02338; EC 2.7.7.7]
  BIS30_10480: DNA polymerase III subunit gamma/tau [K02343; EC 2.7.7.7]
  BIS30_02520: DNA polymerase III subunit delta [K02340; EC 2.7.7.7]
  BIS30_10565: DNA polymerase III subunit delta' [K02341; EC 2.7.7.7]
  BIS30_18700: primosomal protein N' [K04066; EC 5.6.2.4]
